Fatty acid activation in Streptomyces noursei ATCC 11455
Subsystem of EMBL GEMs Streptomyces noursei ATCC 11455, a genome-scale metabolic model of Streptomyces noursei ATCC 11455. It holds 6 reactions and 7 genes.
The model file names no subsystems; reactions are grouped by the subsystem or pathway that their identifiers have in BiGG, VMH, KEGG or MetaCyc, so a group may be only a fragment of its pathway.

1. Fatty acid  CoA ligase  hexadecanoate, EC 6.2.1.3
   ATP + CoA + Hexadecanoate (n-C16:0) => AMP + Palmitoyl-CoA (n-C16:0CoA) + Diphosphate  (cytosol)
   Genes: WP_067345977.1 or WP_067347876.1 or WP_067349813.1 or WP_067351683.1 or WP_067355353.1 or WP_067356396.1 or WP_079142305.1

2. Fatty acid  CoA ligase  hexadecenoate
   ATP + CoA + Hexadecenoate (n-C16:1) => AMP + Hexadecenoyl-CoA (n-C16:1CoA) + Diphosphate  (cytosol)
   Genes: WP_067345977.1 or WP_067347876.1 or WP_067356396.1 or WP_079142305.1

3. Fatty acid  CoA ligase  octadecanoate, EC 6.2.1.3
   ATP + CoA + Octadecanoate (n-C18:0) => AMP + Diphosphate + Stearoyl-CoA (n-C18:0CoA)  (cytosol)
   Genes: WP_079142305.1

4. Fatty acid  CoA ligase  octadecenoate
   ATP + CoA + Octadecenoate (n-C18:1) => AMP + Octadecenoyl-CoA (n-C18:1CoA) + Diphosphate  (cytosol)
   Genes: WP_067345977.1 or WP_067347876.1 or WP_067356396.1 or WP_079142305.1

5. Fatty-acid--CoA ligase
   ATP + CoA + Arachidic acid => AMP + Diphosphate + Arachidyl coenzyme A  (cytosol)
   Genes: WP_079142305.1

6. Fatty-acid--CoA ligase (octanoate), EC 6.2.1.3
   ATP + CoA + Octanoate (n-C8:0) => AMP + Octanoyl-CoA (n-C8:0CoA) + Diphosphate  (cytosol)
   Genes: WP_067355353.1 or WP_079142305.1

Genes: WP_067345977.1, WP_067347876.1, WP_067349813.1, WP_067351683.1, WP_067355353.1, WP_067356396.1, WP_079142305.1